One subsystem of AGORA2 Abiotrophia defectiva ATCC 49176, a genome-scale metabolic model of Abiotrophia defectiva ATCC 49176, version 2.01: 12 reactions and 14 genes.

- L-arginine + H+ -> agmatinium(2+) + CO2 in the cytosol. arginine decarboxylase (EC 4.1.1.19), encoded by 592010.4.peg.769 or 592010.4.peg.481.
- agmatinium(2+) + H2O -> N-Carbamoylputrescine + Ammonium in the cytosol. Agmantine deiminase (EC 3.5.3.12), encoded by 592010.4.peg.1461.
- H2O + 2 H+ + N-Carbamoylputrescine -> CO2 + Ammonium + Putrescine in the cytosol. N-Carbamoylputrescine amidase (EC 3.5.1.53), encoded by 592010.4.peg.1460.
- ATP + CO2 + Ammonium -> ADP + Carbamoyl phosphate + 2 H+ in the cytosol. Carbamate kinase, encoded by 592010.4.peg.2899.
- 2-Oxoglutarate + erythro-4-hydroxy-L-glutamate(1-) -> 4-hydroxy-2-oxoglutarate(2-) + L-glutamate in the cytosol. L-Erythro-4-Hydroxyglutamate:2-Oxoglutarate Aminotransferase (EC 2.6.1.1), encoded by 592010.4.peg.1891 or 592010.4.peg.1229 or 592010.4.peg.1099.
- 4-hydroxy-2-oxoglutarate(2-) <-> glyoxylate + Pyruvate in the cytosol. 2-dehydro-3-deoxy-phosphogluconate aldolase (EC 4.1.2.14), encoded by 592010.4.peg.2510 and 592010.4.peg.2510.
- ATP + L-glutamate -> ADP + L-Glutamate 5-phosphate in the cytosol. glutamate 5-kinase (EC 2.7.2.11), encoded by 592010.4.1050.peg.
- 5-Methylthioadenosine + H2O -> 5-Methylthio-D-ribose + Adenine in the cytosol. methylthioadenosine nucleosidase (EC 3.2.2.16), encoded by 592010.4.peg.1165 and 592010.4.peg.1165.
- 5-Methylthio-D-ribose + ATP -> 5-Methylthio-5-deoxy-D-ribose 1-phosphate + ADP + H+ in the cytosol. 5-methylthioribose kinase (EC 2.7.1.100), encoded by 592010.4.peg.1084.
- 5-Methylthio-5-deoxy-D-ribose 1-phosphate <-> 5-Methylthio-5-deoxy-D-ribulose 1-phosphate in the cytosol. 5-Methylthioribose-1-Phosphate Isomerase (EC 5.3.1.23), encoded by 592010.4.peg.1083.
- NADP+ + L-proline <-> 1-Pyrroline-5-carboxylate + 2 H+ + NADPH in the cytosol. L-ProlineNADP+ 5-oxidoreductase (EC 1.5.1.2), encoded by 592010.4.peg.863.
- NAD+ + L-proline -> 1-Pyrroline-5-carboxylate + 2 H+ + NADH in the cytosol. L-ProlineNAD+ 5-Oxidoreductase (EC 1.5.1.2, 1.5.99.8), encoded by 592010.4.peg.863.

Genes: 592010.4.peg.1461, 592010.4.peg.769, 592010.4.peg.481, 592010.4.peg.2899, 592010.4.peg.2510, 592010.4.peg.1891, 592010.4.peg.1229, 592010.4.peg.1099, 592010.4.1050.peg, 592010.4.peg.1165, 592010.4.peg.1083, 592010.4.peg.1084, 592010.4.peg.1460, 592010.4.peg.863

Subsystem: Arginine and proline metabolism